Organism: Aquella oligotrophica DSM 100970, genome GCF_002892535.1 (Betaproteobacteria); 1 of 6 orthologous groups of one pathway present.

- ChiX, Type X secretion system peptidoglycan hydrolase component ChiX (COG6078): CUN60_RS06220 (WP_222593308.1, 53 aa)
Not found in this genome: ChiW (COG6077), ChiY (COG6079), ChiZ (COG6080), LydA (COG6081), ZliS (COG3926)

Pathway or system: Type X secretion system.
